MapMan bin: Protein biosynthesis > ribosome biogenesis > small ribosomal subunit (SSU) > SSU proteome > associated component RACK1
Species: Avicennia marina
Database: MapMan bin assignment (PLAZA 5.0)
Identifier: 17.1.3.1.33
Parent bin: Protein biosynthesis > ribosome biogenesis > small ribosomal subunit (SSU) > SSU proteome

Genes assigned to this bin (3):
- MSTRG.4561
- MSTRG.4562
- MSTRG.9287
